A KEGG organism pathway
Organism: Novosphingobium sp. PP1Y (Prokaryotes > Bacteria > Alphaproteobacteria > Novosphingobium)
The steps and any description are KEGG's general ones. This genome's genes are matched to them by orthology.

Reactions
- L-Tyrosine <=> 3-(4-Hydroxyphenyl)pyruvate. L-Tyrosine + 2-Oxoglutarate <=> 3-(4-Hydroxyphenyl)pyruvate + L-Glutamate (R00734, EC 2.6.1.1, 2.6.1.57, 2.6.1.9). Catalysed by aspartate aminotransferase: PP1Y_AT35386; histidinol-phosphate aminotransferase: PP1Y_AT5921; aromatic-amino-acid transaminase: PP1Y_AT12012.
- Prephenate => 3-(4-Hydroxyphenyl)pyruvate. Prephenate + NAD+ <=> 3-(4-Hydroxyphenyl)pyruvate + CO2 + NADH + H+ (R01728, EC 1.3.1.12). Catalysed by cyclohexadieny/prephenate dehydrogenase: PP1Y_AT5912.

This pathway is Novobiocin biosynthesis - Novosphingobium sp. PP1Y.
KEGG pathway npp00401
Class: Metabolism > Biosynthesis of other secondary metabolites
